Organism: Streptosporangium becharense. Proteins placed by automatic annotation (unreviewed entries).

Sub-pathway: D-glyceraldehyde 3-phosphate and beta-D-fructose 6-phosphate from D-ribose 5-phosphate and D-xylulose 5-phosphate (non-oxidative stage)
Step 2 of 3: transaldolase (EC 2.2.1.2). Genes: tal (F4562_001020, A0A7W9ID50)
  D-sedoheptulose 7-phosphate + D-glyceraldehyde 3-phosphate = D-erythrose 4-phosphate + beta-D-fructose 6-phosphate [RHEA:17053]

Sub-pathway: D-ribulose 5-phosphate from D-glucose 6-phosphate (oxidative stage)
Step 1 of 3: glucose-6-phosphate dehydrogenase (NADP(+)) (EC 1.1.1.49); glucose-6-phosphate dehydrogenase [NAD(P)(+)] (EC 1.1.1.363). Genes: zwf (F4562_005993, A0A7W9ILR5), zwf (F4562_001022, A0A7W9MEM3)
  D-glucose 6-phosphate + NADP(+) = 6-phospho-D-glucono-1,5-lactone + NADPH + H(+) [RHEA:15841]
Step 2 of 3: 6-phosphogluconolactonase (EC 3.1.1.31). Genes: pgl (F4562_001024, A0A7W9MEG8)
  6-phospho-D-glucono-1,5-lactone + H2O = 6-phospho-D-gluconate + H(+) [RHEA:12556]
Step 3 of 3: phosphogluconate dehydrogenase (NADP(+)-dependent, decarboxylating) (EC 1.1.1.44). Genes: F4562_000726 (A0A7W9MET0)
  6-phospho-D-gluconate + NADP(+) = D-ribulose 5-phosphate + CO2 + NADPH [RHEA:10116]

Pathway: pentose phosphate pathway (carbohydrate degradation) in Streptosporangium becharense.
